Organism: Carpinus fangiana
Source: MapMan bin assignment (PLAZA 5.0)

Genes assigned to this bin (1):
- Cfa007379

MapMan bin: RNA processing > RNA surveillance > exosome complex > associated co-factor activities > regulatory cofactor (RST1)
Identifier: 16.4.1.2.7
Parent bin: RNA processing > RNA surveillance > exosome complex > associated co-factor activities
